Folate biosynthesis in Massilia antarctica P8398

Genome GCF_015689335.1 (Betaproteobacteria); 8 of 9 orthologous groups present.

- FolE, GTP cyclohydrolase I (COG0302; EC 3.5.4.16): IV454_RS11985 (WP_206091638.1, 235 aa)
  GTP + H2O = 7,8-dihydroneopterin 3'-triphosphate + formate + H(+)
- FolE2, GTP cyclohydrolase II (COG1469; EC 3.5.4.16): IV454_RS06510 (WP_206090802.1, 264 aa)
  GTP + H2O = 7,8-dihydroneopterin 3'-triphosphate + formate + H(+)
- PhoA, Alkaline phosphatase (COG1785; EC 3.1.3.1): IV454_RS03330 (WP_206090310.1, 460 aa), IV454_RS03335 (WP_206090312.1, 477 aa)
  a phosphate monoester + H2O = an alcohol + phosphate
- FolB, Dihydroneopterin aldolase (COG1539; EC 4.1.2.25): IV454_RS09725 (WP_206091313.1, 132 aa)
  7,8-dihydroneopterin = 6-hydroxymethyl-7,8-dihydropterin + glycolaldehyde
- FolK, 7,8-dihydro-6-hydroxymethylpterin-pyrophosphokinase (COG0801; EC 2.7.6.3): IV454_RS04570 (WP_206090506.1, 157 aa)
  6-hydroxymethyl-7,8-dihydropterin + ATP = (7,8-dihydropterin-6-yl)methyl diphosphate + AMP + H(+)
- FolP, Dihydropteroate synthase (COG0294; EC 2.5.1.15): IV454_RS20020 (WP_206087507.1, 278 aa)
  (7,8-dihydropterin-6-yl)methyl diphosphate + 4-aminobenzoate = 7,8-dihydropteroate + diphosphate
- FolC, Folylpolyglutamate synthase/Dihydrofolate synthase (COG0285; EC 6.3.2.12;EC 6.3.2.17): IV454_RS32025 (WP_206089577.1, 432 aa)
  7,8-dihydropteroate + L-glutamate + ATP = 7,8-dihydrofolate + ADP + phosphate + H(+); (6S)-5,6,7,8-tetrahydrofolyl-(gamma-L-Glu)(n) + L-glutamate + ATP = (6S)-5,6,7,8-tetrahydrofolyl-(gamma-L-Glu)(n+1) + ADP + phosphate + H(+)
- FolA, Dihydrofolate reductase (COG0262; EC 1.5.1.3): IV454_RS22690 (WP_206087956.1, 163 aa), IV454_RS24885 (WP_206088310.1, 180 aa)
  (6S)-5,6,7,8-tetrahydrofolate + NADP(+) = 7,8-dihydrofolate + NADPH + H(+)
Not found in this genome: NIF3 (COG0327)
